Ribosome biogenesis in eukaryotes - Leishmania mexicana
KEGG pathway lmi03008
Organism: Leishmania mexicana (Eukaryotes > Protists > Euglenozoa > Kinetoplasts)
Genes are placed on KEGG's reference pathway by orthology. The organism may not use every step.
Only part of this genome's gene assignments is listed here.
Class: Genetic Information Processing > Translation

Ribosomes are the cellular factories responsible for making proteins. In eukaryotes, ribosome biogenesis involves the production and correct assembly of four rRNAs and about 80 ribosomal proteins. It requires hundreds of factors not present in the mature particle. In the absence of these proteins, ribosome biogenesis is stalled and cell growth is terminated even under optimal growth conditions. The primary pre-rRNA transcript is assembled into the 90S pre-ribosome, which contains both 40S and 60S assembly factors. Within this complex, the pre-rRNA is cleaved. pre-60S ribosomes are subjected to several sequential processing steps in the nucleoplasm involving numerous assembly intermediates before it is exported to the cytoplasm and matured into the 60S ribosomal subunit. The pre-40S ribosome is matured to the small ribosomal subunit in the cytoplasm by cleavage.

Genes:
  LMXM_02_0360: putative casein kinase II, alpha chain [K03097; EC 2.7.11.1]
  LMXM_34_1730: putative casein kinase II [K03097; EC 2.7.11.1]
  LMXM_36_0890: putative eukaryotic translation initiation factor 6 (eIF-6) [K03264]
  LMXM_08_29_0240: hypothetical protein [K07178; EC 2.7.11.1]
  LMXM_29_1360: hypothetical protein [K07179; EC 2.7.11.1]
  LMXM_33_4290: putative nucleolar protein family a [K11128]
  LMXM_33_3980: nucleolar protein family a member-like protein [K11129]
  LMXM_36_0340: putative nuclear protein family a (nop10p) [K11130]
  LMXM_21_1760: centromere/microtubule binding protein cbf5,putative [K11131; EC 5.4.99.-]
  LMXM_15_1470: NPH2/RS6-like protein [K12845]
  LMXM_06_1170: nuclear transport factor 2 protein(NFT2),putative [K14285]
  LMXM_28_0470: hypothetical protein [K14552]
  LMXM_36_3070: fibrillarin [K14563; EC 2.1.1.-]
  LMXM_16_1390: hypothetical protein [K14568; EC 2.1.1.260]
  LMXM_27_2250: hypothetical protein [K14568; EC 2.1.1.260]
  LMXM_28_1880: hypothetical protein [K14569]
  LMXM_29_1890: hypothetical protein [K18532; EC 2.7.4.3]
